AMP biosynthesis via de novo pathway in Novispirillum itersonii

Class: Purine metabolism. Proteins placed by automatic annotation (unreviewed entries).

Sub-pathway: AMP from IMP
Step 1 of 2: adenylosuccinate synthase (EC 6.3.4.4). Genes: purA (FHS48_000969, A0A7X0DMU8)
  IMP + L-aspartate + GTP = N(6)-(1,2-dicarboxyethyl)-AMP + GDP + phosphate + 2 H(+) [RHEA:15753]
Step 2 of 2: adenylosuccinate lyase (EC 4.3.2.2). Genes: FHS48_001352 (A0A7X0DN73)
  (2S)-2-[5-amino-1-(5-phospho-beta-D-ribosyl)imidazole-4-carboxamido]succinate = 5-amino-1-(5-phospho-beta-D-ribosyl)imidazole-4-carboxamide + fumarate [RHEA:23920]
  N(6)-(1,2-dicarboxyethyl)-AMP = fumarate + AMP [RHEA:16853]
